A KEGG organism pathway
Organism: Mitsuaria sp. 7 (Prokaryotes > Bacteria > Betaproteobacteria > Roseateles)
Projected from a reference pathway through KEGG orthologs, so not all of it need apply to this organism.

## Interactions and regulation (reference wiring, genes placed by orthology)
  Magnesium sulfate is linked to ABE85_14590 [evgS] (relation type not given).
  Nicotinate is linked to ABE85_14590 [evgS] (relation type not given).
  ABE85_13420 [fhaB] is linked to Glycolipid (relation type not given).

## Genes
  ABE85_14590: hypothetical protein [K07679; EC 2.7.13.3]
  ABE85_02520: hypothetical protein [K11003]
  ABE85_22220: hemolysin activation protein [K11003]
  ABE85_02525: peptidase C39 [K11004]
  ABE85_22225: peptidase C39 [K11004]
  ABE85_04795: channel protein TolC [K12340]
  ABE85_13420: hypothetical protein [K15125]

The pathway described above: Pertussis - Mitsuaria sp. 7
KEGG pathway miu05133
Class: Human Diseases > Infectious disease: bacterial

Pertussis, also known as whooping cough, is an acute respiratory infectious disease caused by a bacteria called Bordetella Pertussis. The characteristic symptoms are paroxysmal cough, inspiratory wheezing and post-tussive vomiting. Following the inhalation of respiratory secretions from an infected individual, bacteria enter the upper respiratory tract and adhere to epithelial cells. Several adhesion factors have been implicated: the filamentous hemagglutinin (FHA), fimbriae, and pertactin (Prn). Pertussis toxin (Ptx) and adenylate cyclase toxin (ACT) have been identified so far as major protein toxins of B. pertussis. PTX is a hexameric AB5-type exotoxin. Catalytic A subunit catalyzes the ADP-ribosylation of the Gi subunits of the heterotrimeric G protein, then inhibits multiple downstream pathways. ACT is able to penetrate the cytoplasmic membrane of host cells and becomes activated through the cleavage and the binding of calmodulin (CaM). Activated ACT converts ATP to cyclic AMP and subverts cellular signaling pathways.
